EMBL GEMs Enterovibrio nigricans DSM 22720: genome-scale metabolic model of Enterovibrio nigricans DSM 22720
Built automatically with CarveMe from the RefSeq genome (Machado et al. 2018, PMID 30192979).

The model has 2034 reactions, 1376 metabolites and 992 genes. Metabolites by compartment: cytosol 826, periplasm 315, extracellular space 235.
The model file names no subsystems; reactions are grouped by the subsystem or pathway that their identifiers have in BiGG, VMH, KEGG or MetaCyc, so a group may be only a fragment of its pathway.

Subsystems (reactions, genes):
- Exchange and demand reactions: 232, 0
- Glycerophospholipid metabolism: 206, 20
- Transport, Outer Membrane Porin: 186, 11
- Transport, Inner Membrane: 175, 110
- Cofactor and Prosthetic Group Biosynthesis: 161, 163
- Nucleotide Salvage Pathway: 132, 80
- Cell Envelope Biosynthesis: 109, 38
- Alternate Carbon Metabolism: 76, 78
- Transport: 69, 89
- Membrane Lipid Metabolism: 58, 28
- Inorganic Ion Transport and Metabolism: 47, 39
- Transport, extracellular: 39, 29
- Lipopolysaccharide Biosynthesis / Recycling: 38, 34
- Transport, Outer Membrane: 30, 12
- Murein Recycling: 30, 30
- Arginine and proline metabolism: 30, 29
- Oxidative Phosphorylation: 29, 40
- Purine and Pyrimidine Biosynthesis: 25, 27
- Tyrosine, Tryptophan, and Phenylalanine Metabolism: 20, 23
- Reactions with no subsystem: 17, 16
- Valine, leucine, and isoleucine metabolism: 16, 15
- Histidine metabolism: 15, 18
- Methionine Metabolism: 14, 17
- PHAs Metabolism: 14, 1
- Pentose phosphate pathway: 14, 14
- Glycolysis / Gluconeogenesis: 14, 26
- Murein Biosynthesis: 13, 9
- Threonine and Lysine Metabolism: 13, 16
- Pyruvate metabolism: 12, 16
- Citric Acid Cycle: 12, 19
- Cysteine Metabolism: 12, 25
- Nitrogen metabolism: 10, 15
- Glycine and Serine Metabolism: 9, 14
- Alanine and Aspartate Metabolism: 9, 12
- Folate Metabolism: 8, 6
- Anaplerotic Reactions: 7, 9
- Lysine metabolism: 6, 4
- Fatty Acid Metabolism: 6, 5
- Glutamate metabolism: 6, 12
- Vitamins and Cofactor Biosynthesis: 5, 3
- NAD Metabolism: 5, 2
- Aromatic Compounds Degradation, B Ketoadipate pathway: 4, 1
- Amino Acid Metabolism: 4, 4
- Sulfur metabolism: 4, 3
- Methylglyoxal Metabolism: 4, 5
- Carbohydrates and related molecules: 4, 2
- Glycerolipid metabolism: 3, 4
- Nucleotides: 3, 3
- Pyrimidine metabolism: 3, 2
- Glyoxylate and dicarboxylate metabolism: 3, 6
- Glycine, serine, alanine, and threonine metabolism: 3, 3
- Glyoxylate Metabolism: 3, 2
- Mannan Metabolism: 3, 1
- Alternate Carbon and Nitrogen source, Amines and Polyamines Metabolism: 2, 2
- Butanoate metabolism: 2, 2
- Aromatic Compound degradation: 2, 1
- Riboflavin metabolism: 2, 2
- Fructose and mannose metabolism: 2, 2
- Phosphate and sulfur: 2, 1
- Energy Metabolism: 2, 1
- Central Metabolism: 2, 3
- Putative Transporters: 2, 2
- Calvin cycle/Pentose phosphate pathway: 2, 1
- Biomass and maintenance functions: 2, 4
- Gluconeogenesis: 2, 0
- Respiration: 2, 1
- Benzoate degradation: 1, 1
- Fatty Acid Degradation: 1, 1
- Propanoate metabolism: 1, 1
- Pyruvate Met: 1, 0
- IMP Biosynthesis: 1, 2
- ARG transport: 1, 1
- Glycine, serine and threonine metabolism: 1, 1
- Cellulose Metabolism: 1, 1
- Other Amino Acid Metabolism: 1, 2
- Tetrahydrobiopterin: 1, 0
- Fatty acid activation: 1, 1
- Iron uptake and metabolism: 1, 3
- Membrane bioenergetics: 1, 1
- Starch and sucrose metabolism: 1, 1
- Polyprenyl Metabolism: 1, 1
- 1 2 Propanediol Catabolism: 1, 1
- Inositol Metabolism: 1, 2
- Other: 1, 0
- Nitrite metabolism: 1, 1
- TCA cycle: 1, 1
- Homogentisate Pathway: 1, 1
- Redox Metabolism: 1, 1
- Vitamin B6 metabolism: 1, 1
- Alternate Carbon source: 1, 0
- Carbon fixation: 1, 2
- Amino acids and related molecules: 1, 0
- Secondary transporters: 1, 0
- Alanine, aspartate and glutamate metabolism: 1, 1
- Oxidoreduction of electron transfer metabolites: 1, 1
- SUCC transport: 1, 1
- FUM transport: 1, 2
- Lipopolysaccharide biosynthesis: 1, 0
- Cofactor and Prosthetic Group Metabolism: 1, 3
- Nucleotide interconversion: 1, 0
- Thiamine metabolism: 1, 0
- Tryptophan metabolism: 1, 4
- Aminosugar metabolism: 1, 1
- Nucleotides and nucleic acids: 1, 2

Biomass reaction Biomass reaction: 0.000215957 10-Formyltetrahydrofolate + 0.497466 L-Alanine + 0.000215957 S-Adenosyl-L-methionine + 0.286451 L-Arginine + 0.233442 L-Asparagine + 0.233442 L-Aspartate + 52.4155 ATP + 0.00504062 Calcium + 0.00504062 Chloride + 0.000557809 Coenzyme A + 9.68419e-05 Co2+ + 0.129292 CTP + 0.000686609 Cu2+ + 0.0886878 L-Cysteine + 0.0253397 DATP + 0.0261638 DCTP + 0.0261638 DGTP + 0.0253397 DTTP + 0.000215957 Flavin adenine dinucleotide oxidized + 0.00650293 Fe2+ + 0.00756142 Fe3+ + 0.254849 L-Glutamine + 0.254849 L-Glutamate + 0.59329 Glycine + 0.208303 GTP + 47.0666 H2O + 0.0917461 L-Histidine + 0.281354 L-Isoleucine + 0.189029 Potassium + 0.436303 L-Leucine + 0.332324 L-Lysine + 0.148832 L-Methionine + 0.00840103 Magnesium + 0.000215957 5,10-Methylenetetrahydrofolate + 0.000669178 Mn2+ + 9.68419e-05 Menaquinol 8 + 0.00177318 Nicotinamide adenine dinucleotide + 0.000432883 Nicotinamide adenine dinucleotide phosphate + 0.179414 L-Phenylalanine + 0.214074 L-Proline + 0.000215957 Pyridoxal 5'-phosphate + 0.000215957 Riboflavin + 0.208977 L-Serine + 0.004201 Sulfate + 0.000215957 5,6,7,8-Tetrahydrofolate + 0.000215957 Thiamine diphosphate + 0.245675 L-Threonine + 0.0550478 L-Tryptophan + 0.133541 L-Tyrosine + 0.0968419 Undecaprenyl-diphospho-N-acetylmuramoyl-(N-acetylglucosamine)-L-ala-D-glu-meso-2,6-diaminopimeloyl-D-ala-D-ala + 0.139553 UTP + 0.409798 L-Valine + 0.000330231 Zinc => 52.2462 ADP + 52.2462 H+ + 52.242 Phosphate + 0.749462 Diphosphate